CDP-diacylglycerol biosynthesis in Polioptila caerulea

Class: Phospholipid metabolism. Proteins placed by automatic annotation (unreviewed entries).

Sub-pathway: CDP-diacylglycerol from sn-glycerol 3-phosphate
Step 3 of 3: phosphatidate cytidylyltransferase (EC 2.7.7.41). Genes: Cds1 (POLCAE_R06430, A0A7K5EKW2)
  a 1,2-diacyl-sn-glycero-3-phosphate + CTP + H(+) = a CDP-1,2-diacyl-sn-glycerol + diphosphate [RHEA:16229]
  1-octadecanoyl-2-(5Z,8Z,11Z,14Z-eicosatetraenoyl)-sn-glycero-3-phosphate + CTP + H(+) = 1-octadecanoyl-2-(5Z,8Z,11Z,14Z-eicosatetraenoyl)-sn-glycero-3-cytidine-5'-diphosphate + diphosphate [RHEA:45648]
  1,2-di-(9Z-octadecenoyl)-sn-glycero-3-phosphate + CTP + H(+) = 1,2-di-(9Z-octadecenoyl)-sn-glycero-3-cytidine-5'-diphosphate + diphosphate [RHEA:45676]
  1,2-di-(5Z,8Z,11Z,14Z)-eicosatetraenoyl-sn-glycero-3-phosphate + CTP + H(+) = 1,2-di-(5Z,8Z,11Z,14Z-eicosatetraenoyl)-sn-glycero-3-cytidine-5'-diphosphate + diphosphate [RHEA:45656]
  1,2-di-(9Z,12Z-octadecadienoyl)-sn-glycero-3-phosphate + CTP + H(+) = 1,2-di-(9Z,12Z-octadecadienoyl)-sn-glycero-3-cytidine-5'-diphosphate + diphosphate [RHEA:45672]
  1-octadecanoyl-2-(4Z,7Z,10Z,13Z,16Z,19Z-docosahexaenoyl)-sn-glycero-3-phosphate + CTP + H(+) = 1-octadecanoyl-2-(4Z,7Z,10Z,13Z,16Z,19Z-docosahexaenoyl)-sn-glycero-3-cytidine-5'-diphosphate + diphosphate [RHEA:45668]
  1-octadecanoyl-2-(9Z,12Z-octadecadienoyl)-sn-glycero-3-phosphate + CTP + H(+) = 1-octadecanoyl-2-(9Z,12Z-octadecadienoyl)-sn-glycero-3-cytidine-5'-diphosphate + diphosphate [RHEA:45660]
  1-octadecanoyl-2-(9Z-octadecenoyl)-sn-glycero-3-phosphate + CTP + H(+) = 1-octadecanoyl-2-(9Z-octadecenoyl)-sn-glycero-3-cytidine-5'-diphosphate + diphosphate [RHEA:45664]
  1-hexadecanoyl-2-(5Z,8Z,11Z,14Z-eicosatetraenoyl)-sn-glycero-3-phosphate + CTP + H(+) = 1-hexadecanoyl-2-(5Z,8Z,11Z,14Z-eicosatetraenoyl)-sn-glycero-3-cytidine-5'-diphosphate + diphosphate [RHEA:45652]
Step 3 of 3: phosphatidate cytidylyltransferase (EC 2.7.7.41). Genes: Cds2 (POLCAE_R08560, A0A7K5DSN6)
  a 1,2-diacyl-sn-glycero-3-phosphate + CTP + H(+) = a CDP-1,2-diacyl-sn-glycerol + diphosphate [RHEA:16229]
  1-octadecanoyl-2-(9Z-octadecenoyl)-sn-glycero-3-phosphate + CTP + H(+) = 1-octadecanoyl-2-(9Z-octadecenoyl)-sn-glycero-3-cytidine-5'-diphosphate + diphosphate [RHEA:45664]
  1-octadecanoyl-2-(9Z,12Z-octadecadienoyl)-sn-glycero-3-phosphate + CTP + H(+) = 1-octadecanoyl-2-(9Z,12Z-octadecadienoyl)-sn-glycero-3-cytidine-5'-diphosphate + diphosphate [RHEA:45660]
  1,2-di-(9Z,12Z-octadecadienoyl)-sn-glycero-3-phosphate + CTP + H(+) = 1,2-di-(9Z,12Z-octadecadienoyl)-sn-glycero-3-cytidine-5'-diphosphate + diphosphate [RHEA:45672]
  1,2-di-(5Z,8Z,11Z,14Z)-eicosatetraenoyl-sn-glycero-3-phosphate + CTP + H(+) = 1,2-di-(5Z,8Z,11Z,14Z-eicosatetraenoyl)-sn-glycero-3-cytidine-5'-diphosphate + diphosphate [RHEA:45656]
  1-hexadecanoyl-2-(5Z,8Z,11Z,14Z-eicosatetraenoyl)-sn-glycero-3-phosphate + CTP + H(+) = 1-hexadecanoyl-2-(5Z,8Z,11Z,14Z-eicosatetraenoyl)-sn-glycero-3-cytidine-5'-diphosphate + diphosphate [RHEA:45652]
  1-octadecanoyl-2-(5Z,8Z,11Z,14Z-eicosatetraenoyl)-sn-glycero-3-phosphate + CTP + H(+) = 1-octadecanoyl-2-(5Z,8Z,11Z,14Z-eicosatetraenoyl)-sn-glycero-3-cytidine-5'-diphosphate + diphosphate [RHEA:45648]
  1-octadecanoyl-2-(4Z,7Z,10Z,13Z,16Z,19Z-docosahexaenoyl)-sn-glycero-3-phosphate + CTP + H(+) = 1-octadecanoyl-2-(4Z,7Z,10Z,13Z,16Z,19Z-docosahexaenoyl)-sn-glycero-3-cytidine-5'-diphosphate + diphosphate [RHEA:45668]
  1,2-di-(9Z-octadecenoyl)-sn-glycero-3-phosphate + CTP + H(+) = 1,2-di-(9Z-octadecenoyl)-sn-glycero-3-cytidine-5'-diphosphate + diphosphate [RHEA:45676]
